Organism: Homo sapiens

Components:
- SCO2 (Cytochrome c oxidase assembly factor SCO2, UniProt O43819)
- TOP3B (DNA topoisomerase 3-beta-1, UniProt O95985)
- DYNLT4 (Dynein light chain Tctex-type 4, UniProt Q5JR98)
- PCDH18 (Protocadherin-18, UniProt Q9HCL0)
- DKKL1 (Dickkopf-like protein 1, UniProt Q9UK85)
- PCDHGB4 (Protocadherin gamma-B4, UniProt Q9UN71)
- PCDHA6 (Protocadherin alpha-6, UniProt Q9UN73)
- PCDHB5 (Protocadherin beta-5, UniProt Q9Y5E4)
- PCDHB14 (Protocadherin beta-14, UniProt Q9Y5E9)
- PCDHGB2 (Protocadherin gamma-B2, UniProt Q9Y5G2)

Evidence: machine learning method evidence used in automatic assertion (ECO:0008004)

Complex: Predicted complex DKKL1-DYNLT4-PCDH18-PCDHA6 and others
Complex Portal accession: CPX-26132